Organism: Sus scrofa

Receptors in cell-cell communication lists:
SELE (E-selectin): listed by ConnectomeDB2025; inferred from the human pair; PMID 11404363

Ligand: GLG1